A KEGG organism pathway
Organism: Vagococcus carniphilus (Prokaryotes > Bacteria > Bacilli > Vagococcus)
Projected from a reference pathway through KEGG orthologs, so not all of it need apply to this organism.
Only part of this genome's gene assignments is listed here.

[Reactions]
4-Methylcatechol => 2-Hydroxy-5-methyl-cis,cis-muconic semialdehyde. 4-Methylcatechol + Oxygen <=> 2-Hydroxy-5-methyl-cis,cis-muconic semialdehyde (R05295, EC 1.13.11.2). Catalysed by catechol 2,3-dioxygenase: H9L18_04145, H9L18_09810.
2-Hydroxy-5-methyl-cis,cis-muconate <=> 2-Oxo-5-methyl-cis-muconate (R05389, EC 5.3.2.6). Catalysed by 4-oxalocrotonate tautomerase: H9L18_05130.
2,3-Dihydroxytoluene => 2-Hydroxy-6-keto-2,4-heptadienoate. 2,3-Dihydroxytoluene + Oxygen <=> 2-Hydroxy-6-keto-2,4-heptadienoate (R04089, EC 1.13.11.2). Catalysed by catechol 2,3-dioxygenase: H9L18_04145, H9L18_09810.

Name of this pathway: Xylene degradation - Vagococcus carniphilus
KEGG pathway vcp00622
Class: Metabolism > Xenobiotics biodegradation and metabolism
